Organism: Peribacillus asahii. Proteins placed by automatic annotation (unreviewed entries).

Sub-pathway: (S)-malate from isocitrate
Step 2 of 2: malate synthase (EC 2.3.3.9). Genes: D1953_08920 (A0A398B9A0), glcB (D1953_03795, A0A398BDY0)
  glyoxylate + acetyl-CoA + H2O = (S)-malate + CoA + H(+) [RHEA:18181]

Pathway: glyoxylate cycle (carbohydrate metabolism) in Peribacillus asahii.
